# Amino acid metabolism > biosynthesis > glutamate family > glutamate-derived amino acids > arginine > carbamoyl phosphate synthetase heterodimer

Organism: Glycine max
Source: MapMan bin assignment (PLAZA 5.0)

Amino acid metabolism > biosynthesis > glutamate family > glutamate-derived amino acids > arginine > carbamoyl phosphate synthetase heterodimer > large subunit (2):
LOC100797877 LOC100819867

Amino acid metabolism > biosynthesis > glutamate family > glutamate-derived amino acids > arginine > carbamoyl phosphate synthetase heterodimer > small subunit (3):
LOC100788470 LOC100806168 LOC100776931

Identifier: 4.1.1.1.2.1
Parent bin: Amino acid metabolism > biosynthesis > glutamate family > glutamate-derived amino acids > arginine
Child terms with annotated genes: Amino acid metabolism > biosynthesis > glutamate family > glutamate-derived amino acids > arginine > carbamoyl phosphate synthetase heterodimer > large subunit (2); Amino acid metabolism > biosynthesis > glutamate family > glutamate-derived amino acids > arginine > carbamoyl phosphate synthetase heterodimer > small subunit (3)
